A KEGG organism pathway
Organism: Alistipes putredinis (Prokaryotes > Bacteria > Bacteroidota > Alistipes)
Genes are placed on KEGG's reference pathway by orthology. The organism may not use every step.

Reactions:
- Pyruvate => (S)-2-Acetolactate. (S)-2-Acetolactate + CO2 <=> 2 Pyruvate (R00226, EC 2.2.1.6). Catalysed by acetolactate synthase I/II/III large subunit: ilvB (L6V35_09475); acetolactate synthase I/III small subunit: ilvN (L6V35_09470).
- 3-Methyl-2-oxobutanoic acid => L-Valine. L-Valine + 2-Oxoglutarate <=> 3-Methyl-2-oxobutanoic acid + L-Glutamate (R01214, EC 2.6.1.42). Catalysed by branched-chain amino acid aminotransferase: L6V35_02825.
- 2-Oxobutanoate => (S)-2-Aceto-2-hydroxybutanoate. Pyruvate + 2-Oxobutanoate <=> (S)-2-Aceto-2-hydroxybutanoate + CO2 (R08648, EC 2.2.1.6). Catalysed by acetolactate synthase I/II/III large subunit: ilvB; acetolactate synthase I/III small subunit: ilvN.
- (S)-3-Methyl-2-oxopentanoic acid => L-Isoleucine. L-Isoleucine + 2-Oxoglutarate <=> (S)-3-Methyl-2-oxopentanoic acid + L-Glutamate (R02199, EC 2.6.1.42). Catalysed by branched-chain amino acid aminotransferase: L6V35_02825.
- L-Leucine <=> 4-Methyl-2-oxopentanoate. L-Leucine + 2-Oxoglutarate <=> 4-Methyl-2-oxopentanoate + L-Glutamate (R01090, EC 2.6.1.42). Catalysed by branched-chain amino acid aminotransferase: L6V35_02825.

The pathway described above: Valine, leucine and isoleucine biosynthesis - Alistipes putredinis
KEGG pathway aput00290
Class: Metabolism > Amino acid metabolism
